Pentose and glucuronate interconversion in Geobacillus genomosp. 3

Class: Carbohydrate metabolism. Proteins placed by automatic annotation (unreviewed entries).

Member: glucuronate isomerase (EC 5.3.1.12). Genes: uxaC (M493_04990, S5ZB05)
  aldehydo-D-galacturonate = keto-D-tagaturonate [RHEA:27702]
  D-glucuronate = D-fructuronate [RHEA:13049]
